Carbapenem biosynthesis - Aliarcobacter thereius
KEGG pathway athr00332
Organism: Aliarcobacter thereius (Prokaryotes > Bacteria > Campylobacterota > Aliarcobacter)
Genes are placed on KEGG's reference pathway by orthology. The organism may not use every step.
Class: Metabolism > Biosynthesis of other secondary metabolites

[Reactions]
- L-Glutamate => L-Glutamyl 5-phosphate. ATP + L-Glutamate <=> ADP + L-Glutamyl 5-phosphate (R00239, EC 2.7.2.11). Catalysed by glutamate 5-kinase: proB (ATH_1516).
- L-Glutamyl 5-phosphate => L-Glutamate 5-semialdehyde. L-Glutamate 5-semialdehyde + Orthophosphate + NADP+ <=> L-Glutamyl 5-phosphate + NADPH + H+ (R03313, EC 1.2.1.41). Catalysed by glutamate-5-semialdehyde dehydrogenase: proA (ATH_1324).
